One subsystem of Path2Models BMID000000142614, a genome-scale metabolic model of Cryptococcus gattii serotype B (strain WM276 / ATCC MYA-4071): 29 reactions and 26 genes.
The model assigns no subsystems; reactions are grouped by the KEGG pathway of their KEGG reaction, so a group may be only a fragment of its pathway. Arrows are two-way because the pipeline did not curate directions.

1. 5-phosphoribosylamine:diphosphate phospho-alpha-D-ribosyltransferase (glutamate-amidating), EC 2.4.2.14
   H2O + L-glutamine zwitterion + 5-phosphoribosyl diphosphate <-> diphosphate(3-) + 5-phosphonato-D-ribosylaminium(1-) + L-glutamate  (intracellular)
   Genes: CGB_C7010C

2. hydrogen-carbonate:L-glutamine amido-ligase (ADP-forming, carbamate-phosphorylating), EC 6.3.5.5
   H2O + 2 ATP + L-glutamine zwitterion + bicarbonate <-> 2 H(+) + carbamoyl phosphate(2-) + 2 ADP + L-glutamate + phosphate  (intracellular)
   Genes: CGB_A6470C or CGB_D3280C or CGB_M1380W

3. carbamoyl-phosphate:L-aspartate carbamoyltransferase, EC 2.1.3.2
   H(+) + N-carbamoyl-L-aspartate(2-) + phosphate <-> carbamoyl phosphate(2-) + L-aspartate(1-)  (intracellular)
   Genes: CGB_A6470C

4. IMP:L-aspartate ligase (GDP-forming), EC 6.3.4.4
   H(+) + IMP(2-) + L-aspartate(1-) + GTP <-> 2 H(+) + GDP(2-) + N(6)-(1,2-dicarboxylatoethyl)-AMP(4-) + phosphate  (intracellular)
   Genes: CGB_C7060C

5. N6-(1,2-dicarboxyethyl)AMP AMP-lyase (fumarate-forming), EC 4.3.2.2
   AMP + fumarate(2-) <-> N(6)-(1,2-dicarboxylatoethyl)-AMP(4-)  (intracellular)
   Genes: CGB_G2320W

6. L-aspartate:L-glutamine amido-ligase (AMP-forming), EC 6.3.5.4
   H2O + ATP + L-glutamine zwitterion + L-aspartate(1-) <-> H(+) + diphosphate(3-) + AMP + L-asparagine zwitterion + L-glutamate  (intracellular)
   Genes: CGB_L0620C

7. L-aspartate:ammonia ligase (AMP-forming), EC 6.3.1.1, 6.3.5.4
   H(+) + diphosphate(3-) + AMP + L-asparagine zwitterion <-> NH4(+) + ATP + L-aspartate(1-)  (intracellular)
   Genes: CGB_L0620C

8. L-Aspartate:2-oxoglutarate aminotransferase, EC 2.6.1.1
   oxaloacetate + L-glutamate <-> 2-oxoglutarate + L-aspartate(1-)  (intracellular)
   Genes: CGB_M1170C or CGB_G4620C

9. L-Alanine:2-oxoglutarate aminotransferase, EC 2.6.1.2
   pyruvate + L-glutamate <-> 2-oxoglutarate + L-alanine zwitterion  (intracellular)
   Genes: CGB_G4620C or CGB_D1540C or CGB_M1170C

10. L-Glutamate:NADP+ oxidoreductase (transaminating), EC 1.4.1.13
   H(+) + 2-oxoglutarate + L-glutamine zwitterion + NADPH <-> NADP(+) + 2 L-glutamate  (intracellular)
   Genes: CGB_I4060C or CGB_C1440C or CGB_J2380W

11. L-glutamate:NAD+ oxidoreductase (transaminating), EC 1.4.1.14
   H(+) + NADH(2-) + 2-oxoglutarate + L-glutamine zwitterion <-> NAD(+) + 2 L-glutamate  (intracellular)
   Genes: CGB_I4060C or CGB_C1440C or CGB_J2380W

12. L-glutamate:NAD+ oxidoreductase (deaminating), EC 1.4.1.2, 1.4.1.3, 1.4.1.4
   H2O + NAD(+) + L-glutamate <-> H(+) + NADH(2-) + NH4(+) + 2-oxoglutarate  (intracellular)
   Genes: CGB_J2380W or CGB_C1440C or CGB_I4060C

13. L-Glutamate:NADP+ oxidoreductase (deaminating), EC 1.4.1.13, 1.4.1.2, 1.4.1.3, 1.4.1.4
   H2O + NADP(+) + L-glutamate <-> H(+) + NH4(+) + 2-oxoglutarate + NADPH  (intracellular)
   Genes: CGB_C1440C or CGB_I4060C or CGB_J2380W

14. 4-aminobutanoate:2-oxoglutarate aminotransferase, EC 2.6.1.19
   4-oxobutanoate + L-glutamate <-> 4-aminobutanoate + 2-oxoglutarate  (intracellular)
   Genes: CGB_C6790W or CGB_D4450W or CGB_E2380C

15. L-glutamate 1-carboxy-lyase (4-aminobutanoate-forming), EC 4.1.1.15, 4.1.1.19
   H(+) + L-glutamate <-> CO(2) + 4-aminobutanoate  (intracellular)
   Genes: CGB_J0580C

16. 4-aminobutyrate transaminase (pyruvate dependent), EC 2.6.1.-, 2.6.1.96
   4-oxobutanoate + L-alanine zwitterion <-> 4-aminobutanoate + pyruvate  (intracellular)
   Genes: CGB_C6790W or CGB_D4450W or CGB_E2380C

17. L-Alanine:glyoxylate aminotransferase, EC 2.6.1.44
   pyruvate + glycine <-> L-alanine zwitterion + glyoxylate  (intracellular)
   Genes: CGB_D1540C or CGB_G4620C

18. L-Alanine:NAD+ oxidoreductase (deaminating), EC 1.4.1.1
   H2O + L-alanine zwitterion + NAD(+) <-> H(+) + NADH(2-) + NH4(+) + pyruvate  (intracellular)
   Genes: CGB_D1540C or CGB_G4620C

19. Succinate-semialdehyde:NAD+ oxidoreductase, EC 1.2.1.16, 1.2.1.24
   2 H(+) + NADH(2-) + succinate(2-) <-> 4-oxobutanoate + H2O + NAD(+)  (intracellular)
   Genes: CGB_D4010W or CGB_H1440W

20. (S)-1-pyrroline-5-carboxylate:NAD+ oxidoreductase, EC 1.5.1.-, 1.5.1.12
   2 H2O + (S)-1-pyrroline-5-carboxylate + NAD(+) <-> H(+) + NADH(2-) + L-glutamate  (intracellular)
   Genes: CGB_L3110W

21. L-Glutamate:ammonia ligase (ADP-forming), EC 6.3.1.2
   H(+) + L-glutamine zwitterion + ADP + phosphate <-> NH4(+) + ATP + L-glutamate  (intracellular)
   Genes: CGB_A4510W or CGB_A7680C

22. (S)-1-pyrroline-5-carboxylate:NADP+ oxidoreductase, EC 1.5.1.12
   2 H2O + (S)-1-pyrroline-5-carboxylate + NADP(+) <-> H(+) + NADPH + L-glutamate  (intracellular)
   Genes: CGB_L3110W

23. L-glutamine:D-fructose-6-phosphate isomerase (deaminating), EC 2.6.1.16
   L-glutamine zwitterion + beta-D-fructofuranose 6-phosphate(2-) <-> 2-ammonio-2-deoxy-D-glucopyranose 6-phosphate(1-) + L-glutamate  (intracellular)
   Genes: CGB_D5440W or CGB_M1250C

24. L-Glutamine amidohydrolase, EC 1.4.1.13, 1.4.7.1, 3.5.1.2, 3.5.1.38, 4.3.3.6, 6.3.5.4, 6.3.5.5
   H2O + L-glutamine zwitterion <-> NH4(+) + L-glutamate  (intracellular)
   Genes: CGB_A4510W or CGB_A7680C

25. L-Asparagine amidohydrolase, EC 3.5.1.1, 3.5.1.38, 3.5.5.4
   NH4(+) + L-aspartate(1-) <-> L-asparagine zwitterion + H2O  (intracellular)
   Genes: CGB_L0620C

26. Succinate-semialdehyde:NADP+ oxidoreductase, EC 1.2.1.16, 1.2.1.79
   2 H(+) + succinate(2-) + NADPH <-> 4-oxobutanoate + H2O + NADP(+)  (intracellular)
   Genes: CGB_D4010W or CGB_H1440W

27. L-alanine:oxaloacetate aminotransferase, EC 2.6.1.12
   pyruvate + L-aspartate(1-) <-> L-alanine zwitterion + oxaloacetate  (intracellular)
   Genes: CGB_D1540C or CGB_G4620C

28. L-Citrulline:L-aspartate ligase (AMP-forming), EC 6.3.4.5
   H(+) + diphosphate(3-) + AMP + (N(omega)-L-arginino)succinate(1-) <-> L-citrulline zwitterion + ATP + L-aspartate(1-)  (intracellular)
   Genes: CGB_J1580C

29. 2-(Nomega-L-arginino)succinate arginine-lyase (fumarate-forming), EC 4.3.2.1
   L-argininium(1+) + fumarate(2-) <-> (N(omega)-L-arginino)succinate(1-)  (intracellular)
   Genes: CGB_C6530W

Subsystem: Alanine, aspartate and glutamate metabolism